# Alanine, aspartate and glutamate metabolism - Candidatus Filomicrobium marinum Y
KEGG pathway fiy00250
Organism: Candidatus Filomicrobium marinum Y (Prokaryotes > Bacteria > Alphaproteobacteria > Filomicrobium)
Derived from the reference map by orthology, which does not show that the pathway is active here.
Class: Metabolism > Amino acid metabolism

Reactions:
Succinate semialdehyde => Succinate. Succinate semialdehyde + NAD+ + H2O <=> Succinate + NADH + H+ (R00713, EC 1.2.1.16). Catalysed by succinate-semialdehyde dehydrogenase / glutarate-semialdehyde dehydrogenase: gabD (BN1229_v1_3310).
Succinate semialdehyde => Succinate. Succinate semialdehyde + NADP+ + H2O <=> Succinate + NADPH + H+ (R00714, EC 1.2.1.16, 1.2.1.79). Catalysed by succinate-semialdehyde dehydrogenase / glutarate-semialdehyde dehydrogenase: gabD.
L-Glutamate <=> Ammonia + 2-Oxoglutarate. L-Glutamate + NAD+ + H2O <=> 2-Oxoglutarate + Ammonia + NADH + H+ (R00243, EC 1.4.1.3). Catalysed by glutamate dehydrogenase (NAD(P)+): BN1229_v1_0553.
L-Glutamate <=> Ammonia + 2-Oxoglutarate. L-Glutamate + NADP+ + H2O <=> 2-Oxoglutarate + Ammonia + NADPH + H+ (R00248, EC 1.4.1.13, 1.4.1.3, 1.4.1.4). Catalysed by glutamate dehydrogenase (NAD(P)+): BN1229_v1_0553; glutamate dehydrogenase (NADP+): gdhA (BN1229_v1_0416); glutamate synthase (NADPH) large chain: gltB (BN1229_v1_2316); glutamate synthase (NADPH) small chain: gltD (BN1229_v1_2315).
L-Glutamine + 2-Oxoglutarate => L-Glutamate. 2 L-Glutamate + NADP+ <=> L-Glutamine + 2-Oxoglutarate + NADPH + H+ (R00114, EC 1.4.1.13). Catalysed by glutamate synthase (NADPH) large chain: gltB; glutamate synthase (NADPH) small chain: gltD.
L-Glutamate => L-Glutamine. ATP + L-Glutamate + Ammonia <=> ADP + Orthophosphate + L-Glutamine (R00253, EC 6.3.1.2). Catalysed by glutamine synthetase: glnA (BN1229_v1_2843).
L-Glutamine => Ammonia + L-Glutamate. L-Glutamine + H2O <=> L-Glutamate + Ammonia (R00256, EC 6.3.5.5). Catalysed by carbamoyl-phosphate synthase large subunit: carB (BN1229_v1_3055); carbamoyl-phosphate synthase small subunit: carA (BN1229_v1_3052).
L-Glutamine => Carbamoyl phosphate. 2 ATP + L-Glutamine + HCO3- + H2O <=> 2 ADP + Orthophosphate + L-Glutamate + Carbamoyl phosphate (R00575, EC 6.3.5.5). Catalysed by carbamoyl-phosphate synthase large subunit: carB; carbamoyl-phosphate synthase small subunit: carA.
L-Glutamine => D-Glucosamine 6-phosphate. L-Glutamine + D-Fructose 6-phosphate <=> L-Glutamate + D-Glucosamine 6-phosphate (R00768, EC 2.6.1.16). Catalysed by glutamine---fructose-6-phosphate transaminase (isomerizing): glmS (BN1229_v1_3253).
L-Glutamine => 5-Phosphoribosylamine. 5-Phosphoribosylamine + Diphosphate + L-Glutamate <=> L-Glutamine + 5-Phospho-alpha-D-ribose 1-diphosphate + H2O (R01072, EC 2.4.2.14). Catalysed by amidophosphoribosyltransferase: purF (BN1229_v1_3154).
(S)-1-Pyrroline-5-carboxylate <=> L-Glutamate. (S)-1-Pyrroline-5-carboxylate + NAD+ + 2 H2O <=> L-Glutamate + NADH + H+ (R00707, EC 1.2.1.88). Catalysed by RHH-type transcriptional regulator, proline utilization regulon repressor / proline dehydrogenase / delta 1-pyrroline-5-carboxylate dehydrogenase: BN1229_v1_0326.
(S)-1-Pyrroline-5-carboxylate <=> L-Glutamate. (S)-1-Pyrroline-5-carboxylate + NADP+ + 2 H2O <=> L-Glutamate + NADPH + H+ (R00708, EC 1.2.1.88). Catalysed by RHH-type transcriptional regulator, proline utilization regulon repressor / proline dehydrogenase / delta 1-pyrroline-5-carboxylate dehydrogenase: BN1229_v1_0326.
L-Alanine => Pyruvate. L-Alanine + Glyoxylate <=> Pyruvate + Glycine (R00369, EC 2.6.1.44). Catalysed by alanine-glyoxylate transaminase / serine-glyoxylate transaminase / serine-pyruvate transaminase: sgaA (BN1229_v1_2115), sgaA (BN1229_v1_3673), sgaA (BN1229_v1_4029).
L-Aspartate <=> Oxaloacetate. L-Aspartate + 2-Oxoglutarate <=> Oxaloacetate + L-Glutamate (R00355, EC 2.6.1.1). Catalysed by aspartate aminotransferase: aatA (BN1229_v1_2553).
L-Aspartate => Oxaloacetate. L-Aspartate + H2O + Oxygen <=> Oxaloacetate + Ammonia + Hydrogen peroxide (R00357, EC 1.4.3.16). Catalysed by L-aspartate oxidase: nadB (BN1229_v1_0096).
L-Aspartate <=> L-Asparagine. ATP + L-Aspartate + L-Glutamine + H2O <=> AMP + Diphosphate + L-Asparagine + L-Glutamate (R00578, EC 6.3.5.4). Catalysed by asparagine synthase (glutamine-hydrolysing): BN1229_v1_1761.
L-Aspartate => N6-(1,2-Dicarboxyethyl)-AMP. GTP + IMP + L-Aspartate <=> GDP + Orthophosphate + N6-(1,2-Dicarboxyethyl)-AMP (R01135, EC 6.3.4.4). Catalysed by adenylosuccinate synthase: purA (BN1229_v1_0256).
N6-(1,2-Dicarboxyethyl)-AMP => Fumarate. N6-(1,2-Dicarboxyethyl)-AMP <=> Fumarate + AMP (R01083, EC 4.3.2.2). Catalysed by adenylosuccinate lyase: purB (BN1229_v1_3017).
L-Aspartate => N-Carbamoyl-L-aspartate. Carbamoyl phosphate + L-Aspartate <=> Orthophosphate + N-Carbamoyl-L-aspartate (R01397, EC 2.1.3.2). Catalysed by aspartate carbamoyltransferase catalytic subunit: pyrB (BN1229_v1_0357).
L-Aspartate => N-(L-Arginino)succinate. ATP + L-Citrulline + L-Aspartate <=> AMP + Diphosphate + N-(L-Arginino)succinate (R01954, EC 6.3.4.5). Catalysed by argininosuccinate synthase: argG (BN1229_v1_0906).
N-(L-Arginino)succinate => Fumarate. N-(L-Arginino)succinate <=> Fumarate + L-Arginine (R01086, EC 4.3.2.1). Catalysed by argininosuccinate lyase: argH (BN1229_v1_1338).
